# Taurine and hypotaurine metabolism - Paraburkholderia dioscoreae
KEGG pathway pdio00430
Organism: Paraburkholderia dioscoreae (Prokaryotes > Bacteria > Betaproteobacteria > Paraburkholderia)
Projected from a reference pathway through KEGG orthologs, so not all of it need apply to this organism.
Class: Metabolism > Metabolism of other amino acids

[Phosphate acetyltransferase-acetate kinase pathway, acetyl-CoA => acetate (module M00579, complete in this genome)]
1) Acetyl-CoA <=> Acetyl phosphate. Acetyl-CoA + Orthophosphate <=> CoA + Acetyl phosphate (R00230, EC 2.3.1.8). Catalysed by phosphate acetyltransferase: PDMSB3_3091.1.
2) Acetyl phosphate <=> Acetate. ATP + Acetate <=> ADP + Acetyl phosphate (R00315, EC 2.7.2.1). Catalysed by acetate kinase: ackA (PDMSB3_1764.1), ackA (PDMSB3_3092.1).

[Further reactions]
  L-Cysteate => Taurine. L-Cysteate <=> Taurine + CO2 (R01682, EC 4.1.1.15). Catalysed by glutamate decarboxylase: gadA (PDMSB3_0729).
  L-Glutamate => 2-Oxoglutarate. L-Glutamate + NAD+ + H2O <=> 2-Oxoglutarate + Ammonia + NADH + H+ (R00243, EC 1.4.1.2). Catalysed by glutamate dehydrogenase: gdh (PDMSB3_2548.1).
  Taurine => 5-L-Glutamyl-taurine. (5-L-Glutamyl)-peptide + Taurine <=> Peptide + 5-L-Glutamyl-taurine (R01687, EC 2.3.2.2). Catalysed by gamma-glutamyltranspeptidase / glutathione hydrolase: ggt (PDMSB3_2744.1), ggt (PDMSB3_3123), PDMSB3_3725.
  3-Sulfino-L-alanine => Hypotaurine. 3-Sulfino-L-alanine <=> Hypotaurine + CO2 (R02466, EC 4.1.1.15). Catalysed by glutamate decarboxylase: gadA.

[Modules complete in this genome]
  Phosphate acetyltransferase-acetate kinase pathway, acetyl-CoA => acetate (M00579)
